One subsystem of 2487071.3 (emmamglass/ProbioticsAndWomensHealth), a genome-scale metabolic model of Epilithonimonas vandammei: 14 reactions and 11 genes.
The model file names no subsystems; reactions are grouped by the subsystem or pathway that their identifiers have in BiGG, VMH, KEGG or MetaCyc, so a group may be only a fragment of its pathway.
Gene identifiers with a prefix, such as mtv:RVBD_0781, appear to be sequence matches in KEGG and can belong to other species.

reaction | equation | compartment | EC | gene rule | PMID
3,4-Dihydroxy-L-Phenylalanine:Oxygen 4,5-Oxidoreductase (Recyclizing) | L-Dopa + O2 -> 4-(L-Alanin-3-yl)-2-hydroxy-cis,cis-muconate 6-semialdehyde + H+ | cytosol | 1.13.11.-, 1.13.11.29 | ctak:4412677_02316 or mtv:RVBD_0781 | -
3-Fumarylpyruvate Fumarylhydrolase | 3-Fumarylpyruvate + H2O -> Pyruvate + H+ + Fumarate | cytosol | 3.7.1.-, 3.7.1.20, 3.7.1.5 | sdj:NCTC13534_04674 | -
L-Tyrosine Phenol-Lyase (Deaminating; Pyruvate-Forming) | H2O + L-Tyrosine -> Phenol + NH3 + Pyruvate | cytosol | 4.1.99.2 | cio:CEQ15_17460 | -
Homogentisate 1,2-dioxygenase | Homogentisate + O2 -> 4-Maleylacetoacetate + H+ | cytosol | 1.13.11.5 | cnr:EB819_01750 | -
4-Maleylacetoacetate cis-trans-isomerase | 4-Maleylacetoacetate <-> Fumarylacetoacetate | cytosol | 5.2.1.2 | - | -
4-Fumarylacetoacetate fumarylhydrola | Fumarylacetoacetate + H2O -> Acetoacetate + H+ + Fumarate | cytosol | 3.7.1.2 | cih:ATE47_01970 | -
Adrenaline Oxidase | L-Adrenaline + H2O + O2 -> H2O2 + Methanamine + 3,4-Dihydroxymandelaldehyde | cytosol | 1.4.3.4 | mdn:JT25_002500 | -
3,4-Dihydroxyphenylglycolaldehyde Reductase | 3,4-Dihydroxymandelaldehyde + NADH + H+ <-> 3,4-Dihydroxyphenylethyleneglycol + NAD | cytosol | 1.1.1.1 | reh:H16_B1699 or nic:DSQ20_07550 or chz:CHSO_2932 or eao:BD94_3066 | -
Normetanephrine Oxidase | L-Normetanephrine + H2O + O2 -> 3-Methoxy-4-hydroxyphenylglycolaldehyde + NH3 + H2O2 | cytosol | 1.4.3.4 | mdn:JT25_002500 | -
4-(2-Aminoethyl)-1,2-benzenediol:oxygen | Dopamine + H2O + O2 -> Protocatechuatealdehyde + NH3 + H2O2 | cytosol | 1.4.3.21, 1.4.3.4, 1.4.3.6 | mdn:JT25_002500 | -
Tyramine:oxygen oxidoreductase(deaminating)(flavin-containing) | Tyramine + H2O + O2 -> 4-Hydroxyphenylacetaldehyde + NH3 + H2O2 | cytosol | 1.4.3.21, 1.4.3.4, 1.4.3.6 | mdn:JT25_002500 | -
Metanephrine Oxidase | L-Metanephrine + H2O + O2 -> H2O2 + Methanamine + 3-Methoxy-4-hydroxyphenylglycolaldehyde | cytosol | 1.4.3.4 | mdn:JT25_002500 | -
3-Methoxytyramine:Oxygen Oxidoreductase (Deaminating) (Copper-Containing) | 3-Methoxytyramine + H2O + O2 -> 3-Methoxy-4-hydroxyphenylacetaldehyde + NH3 + H2O2 | cytosol | 1.4.3.4 | mdn:JT25_002500 | -
Noradrenaline Oxidase | Arterenol + H2O + O2 -> NH3 + H2O2 + 3,4-Dihydroxymandelaldehyde | cytosol | 1.4.3.4 | mdn:JT25_002500 | -

Subsystem: Tyrosine metabolism